Alpha-ribazole biosynthesis in Luteococcus japonicus LSP_Lj1

Class: Nucleoside biosynthesis. Proteins placed by automatic annotation (unreviewed entries).

Sub-pathway: alpha-ribazole from 5,6-dimethylbenzimidazole
Step 1 of 2: nicotinate-nucleotide--dimethylbenzimidazole phosphoribosyltransferase (EC 2.4.2.21). Genes: cobT (FM114_02145, A0A1R4IIT3), FM114_08125 (A0A1R4JKJ2)
  5,6-dimethylbenzimidazole + nicotinate beta-D-ribonucleotide = alpha-ribazole 5'-phosphate + nicotinate + H(+) [RHEA:11196]
